36807.3 (emmamglass/ProbioticsAndWomensHealth): Glycerophospholipid metabolism
Organism: Microbacterium laevaniformans
15 reactions and 14 genes.
The model file names no subsystems; reactions are grouped by the subsystem or pathway that their identifiers have in BiGG, VMH, KEGG or MetaCyc, so a group may be only a fragment of its pathway.
Gene identifiers with a prefix, such as mhos:CXR34_15985, appear to be sequence matches in KEGG and can belong to other species.

1. cardiolipin synthase, EC 2.7.8.-
   2 Phosphatidylglycerol <=> Glycerol + Cardiolipin  (cytosol)
   Genes: mhos:CXR34_15985 or caba:SBC2_45820 or dpd:Deipe_1634

2. Cdp-Diacylglycerol:Phosphatidylglycerol 3-Phosphatidyltransferase, EC 2.7.8.-
   CDP-diacylglycerol + Phosphatidylglycerol <=> CMP + Cardiolipin + H+  (cytosol)
   Genes: frp:AX769_01730

3. S-adenosylmethionine:diacylglycerylhomoserine N-methyltransferase (diacylglyceryl-N,N,N-trimethylhomoserine-forming)
   DGHS + 3 S-Adenosyl-L-methionine <=> DGTS + 3 S-Adenosyl-homocysteine + 3 H+  (cytosol)
   Genes: bmed:GYM46_08840

4. S-Adenosyl-L-methionine:phosphatidylethanolamine N-methyltransferase, EC 2.1.1.17
   Phosphatidylethanolamine + S-Adenosyl-L-methionine <=> Phosphatidyl-N-methylethanolamine + S-Adenosyl-homocysteine + H+  (cytosol)
   Genes: noa:BKM31_23080

5. S-Adenosyl-L-Methionine:Phosphatidyl-N-Dimethylethanolamine N-Methyltransferase, EC 2.1.1.71
   Phosphatidyl-N-dimethylethanolamine + S-Adenosyl-L-methionine <=> Lecithin + S-Adenosyl-homocysteine + H+  (cytosol)
   Genes: noa:BKM31_23080

6. Phosphatidyl-N-Methylethanolamine N-Methyltransferase, EC 2.1.1.71
   S-Adenosyl-L-methionine + Phosphatidyl-N-methylethanolamine <=> S-Adenosyl-homocysteine + H+ + Phosphatidyl-N-dimethylethanolamine  (cytosol)
   Genes: noa:BKM31_23080

7. Glycerophosphodiester phosphodiesterase (Glycerophosphoethanolamine), EC 3.1.4.2, 3.1.4.46
   Glycerophosphoethanolamine + H2O => Aminoethanol + H+ + Glycerol-3-phosphate  (cytosol)
   Genes: mhos:CXR34_14735 or mhos:CXR34_11135

8. 1.1.1.8-RXN, EC 1.1.1.94
   Glycerol-3-phosphate + NAD <=> NADH + H+ + Glycerone-phosphate  (cytosol)
   Genes: mhos:CXR34_09390

9. Glycerol-3-Phosphate Dehydrogenase (Nad(P)+)-(Nadp), EC 1.1.1.94
   NADP + Glycerol-3-phosphate <=> NADPH + H+ + Glycerone-phosphate  (cytosol)
   Genes: mhos:CXR34_09390

10. RXN-6841, EC 1.1.5.3, 1.1.99.5
   FAD + Glycerol-3-phosphate <=> Glycerone-phosphate + FADH2  (cytosol)
   Genes: mhos:CXR34_02300

11. CDPdiacylglycerol:sn-glycerol-3-phosphate 3-phosphatidyltransferase, EC 2.7.8.5
   Glycerol-3-phosphate + CDP-diacylglycerol <=> Phosphatidylglycerophosphate + CMP + H+  (cytosol)
   Genes: mhos:CXR34_12545

12. CTP:sn-glycerol-3-phosphate cytidylyltransferase, EC 2.7.7.39
   CTP + Glycerol-3-phosphate <=> CDPglycerol + PPi  (cytosol)
   Genes: mhos:CXR34_16220

13. Sn-Glycero-3-Phosphocholine Glycerophosphohydrolase, EC 3.1.4.2, 3.1.4.46
   Glycerophosphocholine + H2O => Choline + H+ + Glycerol-3-phosphate  (cytosol)
   Genes: mhos:CXR34_14735 or mhos:CXR34_11135

14. Ethanolamine-Phosphate Phosphate-Lyase (Deaminating; Acetaldehyde-Forming), EC 4.2.3.2
   Phosphoethanolamine + H2O => Phosphate + NH3 + Acetaldehyde  (cytosol)
   Genes: thin:CRN91_00395

15. CTP:phosphatidate cytidyltransferase, EC 2.7.7.41
   CTP + 1,2-diacyl-sn-glycerol 3-phosphate <=> PPi + CDP-diacylglycerol  (cytosol)
   Genes: mhos:CXR34_09600

Genes: mhos:CXR34_15985, caba:SBC2_45820, dpd:Deipe_1634, frp:AX769_01730, bmed:GYM46_08840, mhos:CXR34_09390, mhos:CXR34_02300, mhos:CXR34_14735, mhos:CXR34_11135, mhos:CXR34_12545, thin:CRN91_00395, noa:BKM31_23080, mhos:CXR34_16220, mhos:CXR34_09600